MapMan bin: Nucleotide metabolism > purines > extracellular ATP > ATP exporter (ANT1)
Species: Chenopodium quinoa
Database: MapMan bin assignment (PLAZA 5.0)
Identifier: 6.1.6.1
Parent bin: Nucleotide metabolism > purines > extracellular ATP

Genes assigned to this bin (3):
- AUR62039127
- LOC110705427 (probable ADP,ATP carrier protein At5g56450)
- LOC110737306 (probable ADP,ATP carrier protein At5g56450)
